# Rgp1
Organism: Rattus norvegicus (translated from human by orthology)
Identifier: A0A8I5ZYV2

Regulation collected from pathway and interaction resources:
1. A0A0G2JSI8 regulates transcription of Rgp1 [HTRIdb; PMID 20610535]